A KEGG organism pathway
Organism: Photinus pyralis (common eastern firefly) (Eukaryotes > Animals > Insects > Coleoptera)
Genes are placed on KEGG's reference pathway by orthology. The organism may not use every step.

[Interactions and regulation (reference wiring, genes placed by orthology)]
* 116169263 [AMFR] activates the complex of RpL40/116163465 [RP-S27Ae] + Miro group (Miro, Tom70, 116165418 [MFN2], 116175610 [MFN2], 116159232 [FKBP8]) by ubiquitination.
* Smurf activates the complex of RpL40/116163465 [RP-S27Ae] + Miro group by ubiquitination.
* 116171920 [AMBRA1] activates 116165547 [HUWE1].
* 116165547 [HUWE1] activates the complex of RpL40/116163465 [RP-S27Ae] + Miro group by ubiquitination.
* The complex of 116181180 [TOM40] + Tom70 activates 116163595 [SIAH1] group (116163595 [SIAH1], 116164544 [SIAH1], 116166558 [SIAH1], 116170223 [SIAH1], 116177718 [SIAH1], 116178735 [SIAH1], 116178868 [SIAH1]), 116174134 [ARIH1] and 116165105 [BECN].
* The complex of 116181180 [TOM40] + Tom70 activates park by phosphorylation.
* 116174134 [ARIH1] activates the complex of RpL40/116163465 [RP-S27Ae] + Miro group by ubiquitination.
* 116163595 [SIAH1] group activates the complex of RpL40/116163465 [RP-S27Ae] + Miro group by ubiquitination.
* park activates the complex of RpL40/116163465 [RP-S27Ae] + Miro group by ubiquitination.
* park inhibits 116165418 [MFN2]/116175610 [MFN2].
* 116165418 [MFN2]/116175610 [MFN2] binds Opa1.
* Mul1 activates the complex of RpL40/116163465 [RP-S27Ae] + Miro group by ubiquitination.
* 116164253 [TBK1]/116182984 [TBK1] activates ref(2)P and 116177695 [CALCOCO2] by phosphorylation.
* 116177695 [CALCOCO2] binds 116161095 [GABARAP]/116161520 [MAP1LC]/116178590 [MAP1LC].
* ref(2)P binds 116161095 [GABARAP]/116161520 [MAP1LC]/116178590 [MAP1LC].
* 116166059 [USP8] activates park.
* 116168741 [USP30]/116178744 [USP30] inhibits Miro group.
* Miro group binds ref(2)P, 116177695 [CALCOCO2] and 116182277 [NBR1].
* 116182277 [NBR1] binds 116161095 [GABARAP]/116161520 [MAP1LC]/116178590 [MAP1LC].
* 116180299 [CSNK2A] inhibits 116163066 [FUNDC1]/116165716 [FUNDC1] by phosphorylation.
* 116163066 [FUNDC1]/116165716 [FUNDC1] binds 116161095 [GABARAP]/116161520 [MAP1LC]/116178590 [MAP1LC].
* Src64B inhibits 116163066 [FUNDC1]/116165716 [FUNDC1] by phosphorylation.
* 116162302 [PGAM5] inhibits 116163066 [FUNDC1]/116165716 [FUNDC1] by dephosphorylation.
* BNIP3 binds 116161095 [GABARAP]/116161520 [MAP1LC]/116178590 [MAP1LC].
* 116165635 [EIF2AK3] activates eIF2alpha by phosphorylation.
* eIF2alpha activates crc.
* crc induces expression of park.
* 116159232 [FKBP8] binds 116161095 [GABARAP]/116161520 [MAP1LC]/116178590 [MAP1LC].
* Mul1 binds 116161095 [GABARAP]/116161520 [MAP1LC]/116178590 [MAP1LC].
* 116161178 [SAM50] binds 116161095 [GABARAP]/116161520 [MAP1LC]/116178590 [MAP1LC].
* 116161716 [PHB2] binds 116161095 [GABARAP]/116161520 [MAP1LC]/116178590 [MAP1LC].
* 116175609 [RABGEF1] activates Rab5.
* The complex of Mon1 + 116180918 [CCZ1] activates Rab7.
* park indirectly activates Mitf.
* Tbc1d15-17 activates Rab7.

[Genes]
* RpL40 (116168279): ubiquitin-large subunit ribosomal protein L40e [K02927]
* 116163465: ubiquitin-40S ribosomal protein S27a [K02977]
* 116180299: casein kinase II subunit alpha-like [K03097; EC 2.7.11.1]
* eIF2alpha (116177894): translation initiation factor 2 subunit 1 [K03237]
* crc (116179953): cyclic AMP-dependent transcription factor ATF-4 [K04374]
* bsk (116178567): stress-activated protein kinase JNK isoform X1 [K04440; EC 2.7.11.24]
* 116163595: uncharacterized protein LOC116163595 [K04506; EC 2.3.2.27]
* 116164544: uncharacterized protein LOC116164544 [K04506; EC 2.3.2.27]
* 116166558: E3 ubiquitin-protein ligase SINAT3-like [K04506; EC 2.3.2.27]
* 116170223: E3 ubiquitin-protein ligase SIAH2-like [K04506; EC 2.3.2.27]
* 116177718: uncharacterized protein LOC116177718 [K04506; EC 2.3.2.27]
* 116178735: E3 ubiquitin-protein ligase SIAH1-like isoform X1 [K04506; EC 2.3.2.27]
* 116178868: uncharacterized protein LOC116178868 [K04506; EC 2.3.2.27]
* park (116162934): E3 ubiquitin-protein ligase parkin [K04556; EC 2.3.2.31]
* Smurf (116177919): E3 ubiquitin-protein ligase SMURF2 isoform X1 [K04678; EC 2.3.2.26]
* 116164253: inhibitor of nuclear factor kappa-B kinase subunit epsilon-like [K05410; EC 2.7.11.10]
* 116182984: inhibitor of nuclear factor kappa-B kinase subunit epsilon-like [K05410; EC 2.7.11.10]
* Src64B (116173214): tyrosine-protein kinase Src64B [K05704; EC 2.7.10.2]
* 116165418: transmembrane GTPase Marf-like [K06030; EC 3.6.5.-]
* 116175610: transmembrane GTPase Marf-like [K06030; EC 3.6.5.-]
* 116161178: outer membrane protein insertion porin family [K07277]
* 116166942: ras-like protein 1 [K07827]
* 116166954: ras-like protein 1 [K07827]
* Ras64B (116158774): ras-like protein 2 [K07830]
* 116159616: ras-like protein 2 [K07830]
* 116176560: ras-related protein M-Ras-like [K07831]
* Miro (116175829): mitochondrial Rho GTPase isoform X1 [K07870; EC 3.6.5.-]
* Rab5 (116171384): ras-related protein Rab-5B [K07888]
* Rab7 (116161032): ras-related protein Rab-7a [K07897; EC 3.6.5.2]
* 116165105: beclin-1-like protein [K08334]
* 116161095: gamma-aminobutyric acid receptor-associated protein [K08341]
* 116165635: eukaryotic translation initiation factor 2-alpha kinase 3 [K08860; EC 2.7.11.1]
* Mitf (116166123): transcription factor E3 [K09105]
* 116166623: forkhead box protein O-like [K09408]
* 116159232: peptidyl-prolyl cis-trans isomerase FKBP8-like [K09574; EC 5.2.1.8]
* 116161520: microtubule-associated proteins 1A/1B light chain 3C-like [K10435]
* 116178590: microtubule-associated proteins 1A/1B light chain 3C-like [K10435]
* 116165547: E3 ubiquitin-protein ligase HUWE1 [K10592; EC 2.3.2.26]
* 116169263: E3 ubiquitin-protein ligase AMFR [K10636; EC 2.3.2.36]
* 116181180: mitochondrial import receptor subunit TOM40 [K11518]
* 116166059: ubiquitin carboxyl-terminal hydrolase 8-like [K11839; EC 3.4.19.12]
* 116168741: ubiquitin carboxyl-terminal hydrolase 30 homolog [K11851; EC 3.4.19.12]
* 116178744: ubiquitin carboxyl-terminal hydrolase 30 homolog [K11851; EC 3.4.19.12]
* 116174134: potential E3 ubiquitin-protein ligase ariadne-1-like [K11968; EC 2.3.2.31]
* 116165834: transitional endoplasmic reticulum ATPase TER94 [K13525]
* TER94 (116173488): transitional endoplasmic reticulum ATPase TER94 [K13525]
* ref(2)P (116165578): protein ref(2)P isoform X1 [K14381]
* BNIP3 (116165357): BCL2/adenovirus E1B 19 kDa protein-interacting protein 3-like [K15464]
* 116162302: serine/threonine-protein phosphatase PGAM5 [K15637; EC 3.1.3.16]
* Mul1 (116176501): E3 ubiquitin-protein ligase MUL1 [K15688; EC 2.3.2.27]
* Opa1 (116171162): optic atrophy protein 1 [K17079; EC 3.6.5.5]
* 116161716: prohibitin 2 [K17081]
* Tom70 (116169637): mitochondrial import receptor subunit TOM70 [K17768]
* Atg9 (116170827): autophagy-related protein 9A [K17907]
* 116171920: uncharacterized protein LOC116171920 isoform X1 [K17985]
* 116163066: FUN14 domain-containing protein 2-like [K17986]
* 116165716: FUN14 domain-containing protein 2 isoform X1 [K17986]
* 116182277: uncharacterized protein LOC116182277 [K17987]
* 116175609: rab5 GDP/GTP exchange factor-like isoform X1 [K20131]
* Tbc1d15-17 (116169830): TBC1 domain family member 15 [K20168]
* Mon1 (116159682): vacuolar fusion protein MON1 homolog A [K20195]
* 116177695: calcium-binding and coiled-coil domain-containing protein 2-like [K21348]
* 116180918: vacuolar fusion protein CCZ1 homolog isoform X1 [K27045]

The pathway described above: Mitophagy - animal - Photinus pyralis (common eastern firefly)
KEGG pathway ppyr04137
Class: Cellular Processes > Transport and catabolism

Mitochondria act as the energy powerhouse of the cell, and are essential for eukaryotic cells to grow and function normally. However, deleterious byproducts of oxidative phosphorylation process called reactive oxidative species (ROS) lead to mitochondrial dysfunction. If the damage is too excessive to be repaired, such mitochondria are selectively recognized and targeted for degradation by a specific mode of autophagy, termed mitophagy. The loss of the mitochondrial membrane potential can induce mitophagy, involving the kinase PINK1 and the E3 ligase Parkin. PINK1 serves as the sensor for the mitochondrial depolarization and recruits Parkin, followed by ubiquitin-dependent recruitment of mitophagy receptors. There are also several PINK1/Parkin-independent mitophagy pathways, in which a group of LIR-containing receptors are required in response to different stimuli. Mitophagy contributes to the maintenance of a healthy mitochondrial network and the prevention of programmed cell death.
